Aeromonas_bestiarum_S23_bc23_testmultiplegenomes (TheMEMOLab/SalmonMicrobialGenomeAtlas_SMGA): Nitrogen metabolism
Organism: Aeromonas bestiarum
7 reactions and 10 genes.
The model file names no subsystems; reactions are grouped by the subsystem or pathway that their identifiers have in BiGG, VMH, KEGG or MetaCyc, so a group may be only a fragment of its pathway.

1. carbonate hydro lyase carbon dioxide forming (R_rxn00102), EC 4.2.1.1
   H+ + Bicarbonate ⇌ H2O + CO2  (cytosol)
   Genes: Aeromonas_bestiarum_S23_bc23__testmultiplegenomes.RAST.CDS.3382 or Aeromonas_bestiarum_S23_bc23__testmultiplegenomes.RAST.CDS.122

2. ammonia NAD plus oxidoreductase (R_rxn00109), EC 1.7.1.10, 1.7.99.1
   H2O + Ammonium + NAD+ ⇌ 2 H+ + NADH + hdxlamn  (cytosol)
   Genes: Aeromonas_bestiarum_S23_bc23__testmultiplegenomes.RAST.CDS.2574

3. nitrous oxide NAD plus oxidoreductase (R_rxn01806), EC 1.7.1.14
   H+ + NADH + 2 Nitric oxide → H2O + NAD+ + Nitrous oxide  (cytosol)
   Genes: Aeromonas_bestiarum_S23_bc23__testmultiplegenomes.RAST.CDS.3761

4. ammonia ferricytochrome c oxidoreductase (R_rxn03978), EC 1.7.2.2
   2 H2O + 6 Ferricytochrome c-553 + Ammonium ⇌ 8 H+ + 6 Ferrocytochrome c-553 + Nitrite  (cytosol)
   Genes: Aeromonas_bestiarum_S23_bc23__testmultiplegenomes.RAST.CDS.1208

5. NIRBD RXNc (R_rxn00568), EC 1.6.6.-, 1.7.1.15, 1.7.1.4
   5 H+ + 3 NADH + Nitrite → 2 H2O + Ammonium + 3 NAD+  (cytosol)
   Genes: (Aeromonas_bestiarum_S23_bc23__testmultiplegenomes.RAST.CDS.118 or Aeromonas_bestiarum_S23_bc23__testmultiplegenomes.RAST.CDS.3881) and (Aeromonas_bestiarum_S23_bc23__testmultiplegenomes.RAST.CDS.119 or Aeromonas_bestiarum_S23_bc23__testmultiplegenomes.RAST.CDS.3880) and Aeromonas_bestiarum_S23_bc23__testmultiplegenomes.RAST.CDS.111

6. Nitrite reductase NADPH (R_rxn00569), EC 1.7.1.4
   5 H+ + 3 NADPH + Nitrite → 2 H2O + Ammonium + 3 NADP+  (cytosol)
   Genes: (Aeromonas_bestiarum_S23_bc23__testmultiplegenomes.RAST.CDS.3880 or Aeromonas_bestiarum_S23_bc23__testmultiplegenomes.RAST.CDS.119) or (Aeromonas_bestiarum_S23_bc23__testmultiplegenomes.RAST.CDS.118 or Aeromonas_bestiarum_S23_bc23__testmultiplegenomes.RAST.CDS.3881)

7. carbamate hydro lyase (R_rxn05064), EC 3.5.1.110, 4.2.1.104
   2 H+ + cbmt → CO2 + Ammonium  (cytosol)
   Genes: unknown gene